L-histidine biosynthesis in Glycomyces harbinensis

Class: Amino-acid biosynthesis. Proteins placed by automatic annotation (unreviewed entries).

Sub-pathway: L-histidine from 5-phospho-alpha-D-ribose 1-diphosphate
Step 1 of 9: ATP phosphoribosyltransferase (EC 2.4.2.17). Genes: hisG (SAMN05216270_106173, A0A1G6WR54)
  1-(5-phospho-beta-D-ribosyl)-ATP + diphosphate = 5-phospho-alpha-D-ribose 1-diphosphate + ATP [RHEA:18473]
Step 2 of 9: phosphoribosyl-ATP diphosphatase (EC 3.6.1.31). Genes: hisE (SAMN05216270_106172, A0A1G6WR25)
  1-(5-phospho-beta-D-ribosyl)-ATP + H2O = 1-(5-phospho-beta-D-ribosyl)-5'-AMP + diphosphate + H(+) [RHEA:22828]
Step 3 of 9: phosphoribosyl-AMP cyclohydrolase (EC 3.5.4.19); phosphoribosyl-ATP diphosphatase (EC 3.6.1.31). Genes: hisI (SAMN05216270_102150, A0A1G6SL00)
  1-(5-phospho-beta-D-ribosyl)-5'-AMP + H2O = 1-(5-phospho-beta-D-ribosyl)-5-[(5-phospho-beta-D-ribosylamino)methylideneamino]imidazole-4-carboxamide [RHEA:20049]
  1-(5-phospho-beta-D-ribosyl)-ATP + H2O = 1-(5-phospho-beta-D-ribosyl)-5'-AMP + diphosphate + H(+) [RHEA:22828]
Step 4 of 9: 1-(5-phosphoribosyl)-5-[(5-phosphoribosylamino)methylideneamino]imidazole-4-carboxamide isomerase (EC 5.3.1.16). Genes: hisA (SAMN05216270_102209, A0A1G6SPI5)
  1-(5-phospho-beta-D-ribosyl)-5-[(5-phospho-beta-D-ribosylamino)methylideneamino]imidazole-4-carboxamide = 5-[(5-phospho-1-deoxy-D-ribulos-1-ylimino)methylamino]-1-(5-phospho-beta-D-ribosyl)imidazole-4-carboxamide [RHEA:15469]
Step 5 of 9: imidazole glycerol-phosphate synthase (EC 4.3.2.10). Genes: hisF (SAMN05216270_102157, A0A1G6SN16)
  5-[(5-phospho-1-deoxy-D-ribulos-1-ylimino)methylamino]-1-(5-phospho-beta-D-ribosyl)imidazole-4-carboxamide + L-glutamine = D-erythro-1-(imidazol-4-yl)glycerol 3-phosphate + 5-amino-1-(5-phospho-beta-D-ribosyl)imidazole-4-carboxamide + L-glutamate + H(+) [RHEA:24793]
Step 5 of 9: imidazole glycerol-phosphate synthase (EC 4.3.2.10); glutaminase (EC 3.5.1.2). Genes: hisH (SAMN05216270_102210, A0A1G6SPS8)
  5-[(5-phospho-1-deoxy-D-ribulos-1-ylimino)methylamino]-1-(5-phospho-beta-D-ribosyl)imidazole-4-carboxamide + L-glutamine = D-erythro-1-(imidazol-4-yl)glycerol 3-phosphate + 5-amino-1-(5-phospho-beta-D-ribosyl)imidazole-4-carboxamide + L-glutamate + H(+) [RHEA:24793]
  L-glutamine + H2O = L-glutamate + NH4(+) [RHEA:15889]
Step 6 of 9: imidazoleglycerol-phosphate dehydratase (EC 4.2.1.19). Genes: hisB (SAMN05216270_102212, A0A1G6SP47)
  D-erythro-1-(imidazol-4-yl)glycerol 3-phosphate = 3-(imidazol-4-yl)-2-oxopropyl phosphate + H2O [RHEA:11040]
Step 7 of 9: histidinol-phosphate transaminase (EC 2.6.1.9). Genes: hisC (SAMN05216270_102213, A0A1G6SPY7)
  L-histidinol phosphate + 2-oxoglutarate = 3-(imidazol-4-yl)-2-oxopropyl phosphate + L-glutamate [RHEA:23744]
Step 9 of 9: histidinol dehydrogenase (EC 1.1.1.23). Genes: hisD (SAMN05216270_102214, A0A1G6SQ05)
  L-histidinol + 2 NAD(+) + H2O = L-histidine + 2 NADH + 3 H(+) [RHEA:20641]
